One subsystem of ecHepG2 (ecModels, ecHepG2), a genome-scale metabolic model of Homo sapiens: 54 reactions and 16 genes.

1. (No1)
   AMP [cytosol] + phytanoyl-CoA [cytosol] + PPi [cytosol] + 0.00023148 prot_O14975 [extracellular] => ATP [cytosol] + CoA [cytosol] + phytanic acid [cytosol]
   Genes: SLC27A2

2. (reversible) (No1)
   ATP [cytosol] + CoA [cytosol] + phytanic acid [cytosol] + 0.0095785 prot_O14975 [extracellular] => AMP [cytosol] + phytanoyl-CoA [cytosol] + PPi [cytosol]
   Genes: SLC27A2

3. (No1)
   AMP [peroxisome] + phytanoyl-CoA [peroxisome] + PPi [peroxisome] + 0.00023148 prot_O14975 [extracellular] => ATP [peroxisome] + CoA [peroxisome] + phytanic acid [peroxisome]
   Genes: SLC27A2

4. (reversible) (No1)
   ATP [peroxisome] + CoA [peroxisome] + phytanic acid [peroxisome] + 0.0095785 prot_O14975 [extracellular] => AMP [peroxisome] + phytanoyl-CoA [peroxisome] + PPi [peroxisome]
   Genes: SLC27A2

5. (No1)
   AKG [peroxisome] + O2 [peroxisome] + phytanoyl-CoA [peroxisome] + 9.8666 prot_O14832 [extracellular] => 2-hydroxyphytanoyl-CoA [peroxisome] + CO2 [peroxisome] + succinate [peroxisome]
   Genes: PHYH

6. (No1)
   2-hydroxyphytanoyl-CoA [peroxisome] + 2.0576e-06 prot_Q9UJ83 [extracellular] => 2(S)-pristanal [peroxisome] + formyl-CoA [peroxisome]
   Genes: HACL1

7. (No1)
   2(S)-pristanal [peroxisome] + H2O [peroxisome] + NAD+ [peroxisome] + 9.8666 prot_O14832 [extracellular] => (2R,6S,10S)-pristanate [peroxisome] + H+ [peroxisome] + NADH [peroxisome]
   Genes: PHYH

8. (arm)
   (2R,6S,10S)-pristanate + ATP + CoA => pmet_HMR_3489  (peroxisome)
   Genes: ACSL4 or ACOT2 or ACSL3 or SLC27A2 or ACSL1 or ACSL6 or ACSL5

9. (No1)
   0.0095785 prot_O60488 [extracellular] + pmet_HMR_3489 [peroxisome] => (2S)-pristanoyl-CoA [peroxisome] + AMP [peroxisome] + PPi [peroxisome]
   Genes: ACSL4

10. (arm)
   (2S)-pristanoyl-CoA + O2 => pmet_HMR_3498  (peroxisome)
   Genes: ACOX3 or ACOX1

11. (No1)
   12.8601 prot_O15254 [extracellular] + pmet_HMR_3498 [peroxisome] => H2O2 [peroxisome] + trans-2,3-dehydropristanoyl-CoA [peroxisome]
   Genes: ACOX3

12. (No1)
   H2O [peroxisome] + trans-2,3-dehydropristanoyl-CoA [peroxisome] + 1.5288e-07 prot_Q08426 [extracellular] => 3-hydroxypristanoyl-CoA [peroxisome]
   Genes: EHHADH

13. (arm)
   3-hydroxypristanoyl-CoA + NAD+ => pmet_HMR_3503  (peroxisome)
   Genes: EHHADH or HSD17B4

14. (No1)
   1.5288e-07 prot_Q08426 [extracellular] + pmet_HMR_3503 [peroxisome] => 3-ketopristanoyl-CoA [peroxisome] + H+ [peroxisome] + NADH [peroxisome]
   Genes: EHHADH

15. (arm)
   3-ketopristanoyl-CoA + CoA => pmet_HMR_3505  (peroxisome)
   Genes: ACAA1 or MYO5B

16. (No1)
   1.8769e-05 prot_P09110 [extracellular] + pmet_HMR_3505 [peroxisome] => 4,8,12-trimethyltridecanoyl-CoA [peroxisome] + propanoyl-CoA [peroxisome]
   Genes: ACAA1

17. (arm)
   4,8,12-trimethyltridecanoyl-CoA + O2 => pmet_HMR_3506  (peroxisome)
   Genes: ACOX3 or ACOX1

18. (No1)
   12.8601 prot_O15254 [extracellular] + pmet_HMR_3506 [peroxisome] => (4R,8R,12R)-trimethyl-(2E)-tridecenoyl-CoA [peroxisome] + H2O2 [peroxisome]
   Genes: ACOX3

19. (No1)
   (4R,8R,12R)-trimethyl-(2E)-tridecenoyl-CoA [peroxisome] + H2O [peroxisome] + 1.5288e-07 prot_Q08426 [extracellular] => 3(R)-hydroxy-(4R,8R,12R)-trimethyl-tridecanoyl-CoA [peroxisome]
   Genes: EHHADH

20. (arm)
   3(R)-hydroxy-(4R,8R,12R)-trimethyl-tridecanoyl-CoA + NAD+ => pmet_HMR_3509  (peroxisome)
   Genes: EHHADH or HSD17B4

21. (No1)
   1.5288e-07 prot_Q08426 [extracellular] + pmet_HMR_3509 [peroxisome] => 3-oxo-(4R,8R,12R)-trimethyl-tridecanoyl-CoA [peroxisome] + H+ [peroxisome] + NADH [peroxisome]
   Genes: EHHADH

22. (arm)
   3-oxo-(4R,8R,12R)-trimethyl-tridecanoyl-CoA + CoA => pmet_HMR_3510  (peroxisome)
   Genes: ACAA1 or MYO5B

23. (No1)
   1.8769e-05 prot_P09110 [extracellular] + pmet_HMR_3510 [peroxisome] => (2R,6R,10R)-trimethyl-hendecanoyl-CoA [peroxisome] + acetyl-CoA [peroxisome]
   Genes: ACAA1

24. (No1)
   (2R,6R,10R)-trimethyl-hendecanoyl-CoA [peroxisome] + 4.5612e-06 prot_Q9UHK6 [extracellular] => (2S,6R,10R)-trimethyl-hendecanoyl-CoA [peroxisome]
   Genes: AMACR

25. (arm)
   (2S,6R,10R)-trimethyl-hendecanoyl-CoA + O2 => pmet_HMR_3512  (peroxisome)
   Genes: ACOX3 or ACOX1

26. (No1)
   12.8601 prot_O15254 [extracellular] + pmet_HMR_3512 [peroxisome] => (2S,6R,10R)-trimethyl-(2E)-hendecenoyl-CoA [peroxisome] + H2O2 [peroxisome]
   Genes: ACOX3

27. (No1)
   (2S,6R,10R)-trimethyl-(2E)-hendecenoyl-CoA [peroxisome] + H2O [peroxisome] + 1.5288e-07 prot_Q08426 [extracellular] => 3(R)-hydroxy-(2S,6R,10)-trimethyl-hendecanoyl-CoA [peroxisome]
   Genes: EHHADH

28. (arm)
   3(R)-hydroxy-(2S,6R,10)-trimethyl-hendecanoyl-CoA + NAD+ => pmet_HMR_3514  (peroxisome)
   Genes: EHHADH or HSD17B4

29. (No1)
   1.5288e-07 prot_Q08426 [extracellular] + pmet_HMR_3514 [peroxisome] => 3-oxo-(2S,6R,10R)-trimethyl-hendecanoyl-CoA [peroxisome] + H+ [peroxisome] + NADH [peroxisome]
   Genes: EHHADH

30. (arm)
   3-oxo-(2S,6R,10R)-trimethyl-hendecanoyl-CoA + CoA => pmet_HMR_3515  (peroxisome)
   Genes: ACAA1 or MYO5B

31. (No1)
   1.8769e-05 prot_P09110 [extracellular] + pmet_HMR_3515 [peroxisome] => 4(R),8-dimethyl-nonanoyl-CoA [peroxisome] + propanoyl-CoA [peroxisome]
   Genes: ACAA1

32. (No2)
   1.8769e-05 prot_Q9ULV0 [extracellular] + pmet_HMR_3515 [peroxisome] => 4(R),8-dimethyl-nonanoyl-CoA [peroxisome] + propanoyl-CoA [peroxisome]
   Genes: MYO5B

33. (No2)
   1.4172e-06 prot_P51659 [extracellular] + pmet_HMR_3514 [peroxisome] => 3-oxo-(2S,6R,10R)-trimethyl-hendecanoyl-CoA [peroxisome] + H+ [peroxisome] + NADH [peroxisome]
   Genes: HSD17B4

34. (No2)
   12.8601 prot_Q15067 [extracellular] + pmet_HMR_3512 [peroxisome] => (2S,6R,10R)-trimethyl-(2E)-hendecenoyl-CoA [peroxisome] + H2O2 [peroxisome]
   Genes: ACOX1

35. (No2)
   1.8769e-05 prot_Q9ULV0 [extracellular] + pmet_HMR_3510 [peroxisome] => (2R,6R,10R)-trimethyl-hendecanoyl-CoA [peroxisome] + acetyl-CoA [peroxisome]
   Genes: MYO5B

36. (No2)
   1.4172e-06 prot_P51659 [extracellular] + pmet_HMR_3509 [peroxisome] => 3-oxo-(4R,8R,12R)-trimethyl-tridecanoyl-CoA [peroxisome] + H+ [peroxisome] + NADH [peroxisome]
   Genes: HSD17B4

37. (No2)
   12.8601 prot_Q15067 [extracellular] + pmet_HMR_3506 [peroxisome] => (4R,8R,12R)-trimethyl-(2E)-tridecenoyl-CoA [peroxisome] + H2O2 [peroxisome]
   Genes: ACOX1

38. (No2)
   1.8769e-05 prot_Q9ULV0 [extracellular] + pmet_HMR_3505 [peroxisome] => 4,8,12-trimethyltridecanoyl-CoA [peroxisome] + propanoyl-CoA [peroxisome]
   Genes: MYO5B

39. (No2)
   1.4172e-06 prot_P51659 [extracellular] + pmet_HMR_3503 [peroxisome] => 3-ketopristanoyl-CoA [peroxisome] + H+ [peroxisome] + NADH [peroxisome]
   Genes: HSD17B4

40. (No2)
   12.8601 prot_Q15067 [extracellular] + pmet_HMR_3498 [peroxisome] => H2O2 [peroxisome] + trans-2,3-dehydropristanoyl-CoA [peroxisome]
   Genes: ACOX1

41. (reversible) (arm)
   (2S)-pristanoyl-CoA + AMP + PPi => pmet_HMR_3489_REV  (peroxisome)
   Genes: ACSL4 or ACOT2 or ACSL3 or SLC27A2 or ACSL1 or ACSL6 or ACSL5

42. (reversible) (No1)
   0.00023148 prot_O60488 [extracellular] + pmet_HMR_3489_REV [peroxisome] => (2R,6S,10S)-pristanate [peroxisome] + ATP [peroxisome] + CoA [peroxisome]
   Genes: ACSL4

43. (reversible) (No2)
   8.4175e-07 prot_P49753 [extracellular] + pmet_HMR_3489_REV [peroxisome] => (2R,6S,10S)-pristanate [peroxisome] + ATP [peroxisome] + CoA [peroxisome]
   Genes: ACOT2

44. (reversible) (No3)
   0.00023148 prot_O95573 [extracellular] + pmet_HMR_3489_REV [peroxisome] => (2R,6S,10S)-pristanate [peroxisome] + ATP [peroxisome] + CoA [peroxisome]
   Genes: ACSL3

45. (reversible) (No4)
   0.00023148 prot_O14975 [extracellular] + pmet_HMR_3489_REV [peroxisome] => (2R,6S,10S)-pristanate [peroxisome] + ATP [peroxisome] + CoA [peroxisome]
   Genes: SLC27A2

46. (reversible) (No5)
   0.00023148 prot_P33121 [extracellular] + pmet_HMR_3489_REV [peroxisome] => (2R,6S,10S)-pristanate [peroxisome] + ATP [peroxisome] + CoA [peroxisome]
   Genes: ACSL1

47. (reversible) (No6)
   0.00023148 prot_Q9UKU0 [extracellular] + pmet_HMR_3489_REV [peroxisome] => (2R,6S,10S)-pristanate [peroxisome] + ATP [peroxisome] + CoA [peroxisome]
   Genes: ACSL6

48. (reversible) (No7)
   0.00023148 prot_Q9ULC5 [extracellular] + pmet_HMR_3489_REV [peroxisome] => (2R,6S,10S)-pristanate [peroxisome] + ATP [peroxisome] + CoA [peroxisome]
   Genes: ACSL5

49. (No2)
   8.4175e-07 prot_P49753 [extracellular] + pmet_HMR_3489 [peroxisome] => (2S)-pristanoyl-CoA [peroxisome] + AMP [peroxisome] + PPi [peroxisome]
   Genes: ACOT2

50. (No3)
   0.0095785 prot_O95573 [extracellular] + pmet_HMR_3489 [peroxisome] => (2S)-pristanoyl-CoA [peroxisome] + AMP [peroxisome] + PPi [peroxisome]
   Genes: ACSL3

51. (No4)
   0.0095785 prot_O14975 [extracellular] + pmet_HMR_3489 [peroxisome] => (2S)-pristanoyl-CoA [peroxisome] + AMP [peroxisome] + PPi [peroxisome]
   Genes: SLC27A2

52. (No5)
   0.0095785 prot_P33121 [extracellular] + pmet_HMR_3489 [peroxisome] => (2S)-pristanoyl-CoA [peroxisome] + AMP [peroxisome] + PPi [peroxisome]
   Genes: ACSL1

53. (No6)
   0.0095785 prot_Q9UKU0 [extracellular] + pmet_HMR_3489 [peroxisome] => (2S)-pristanoyl-CoA [peroxisome] + AMP [peroxisome] + PPi [peroxisome]
   Genes: ACSL6

54. (No7)
   0.0095785 prot_Q9ULC5 [extracellular] + pmet_HMR_3489 [peroxisome] => (2S)-pristanoyl-CoA [peroxisome] + AMP [peroxisome] + PPi [peroxisome]
   Genes: ACSL5

Genes: SLC27A2, PHYH, HACL1, ACSL4, ACOT2, ACSL3, ACSL1, ACSL6, ACSL5, ACOX3, ACOX1, EHHADH, HSD17B4, ACAA1, MYO5B, AMACR

Subsystem: Beta oxidation of phytanic acid (peroxisomal)